Photosynthesis > photophosphorylation > photosystem I > PS-I complex > component PsaH
Oryza alta, MapMan bin assignment (PLAZA 5.0)

Identifier: 1.1.4.2.8
Parent bin: Photosynthesis > photophosphorylation > photosystem I > PS-I complex

Genes assigned to this bin (2):
- GWHGAZTO036146
- GWHGAZTO085079
